Glycine, serine and threonine metabolism - Citrobacter rodentium
KEGG pathway cro00260
Organism: Citrobacter rodentium (Prokaryotes > Bacteria > Enterobacteria > Citrobacter)
The steps and any description are KEGG's general ones. This genome's genes are matched to them by orthology.
Class: Metabolism > Amino acid metabolism

Serine is derived from 3-phospho-D-glycerate, an intermediate of glycolysis, and glycine is derived from serine. Threonine is an essential amino acid, which animals cannot synthesize. In bacteria and plants, threonine is derived from aspartate.

Threonine biosynthesis, aspartate => homoserine => threonine (module M00018, complete in this genome):
1) L-Aspartate => 4-Phospho-L-aspartate. ATP + L-Aspartate <=> ADP + 4-Phospho-L-aspartate (R00480, EC 2.7.2.4). Catalysed by aspartate kinase: lysC (ROD_37261); bifunctional aspartokinase / homoserine dehydrogenase 1: thrA (ROD_00011); bifunctional aspartokinase / homoserine dehydrogenase 2: metL (ROD_38031).
2) 4-Phospho-L-aspartate => L-Aspartate 4-semialdehyde. L-Aspartate 4-semialdehyde + Orthophosphate + NADP+ <=> 4-Phospho-L-aspartate + NADPH + H+ (R02291, EC 1.2.1.11). Catalysed by aspartate-semialdehyde dehydrogenase: asd (ROD_43921).
3) L-Aspartate 4-semialdehyde <=> L-Homoserine. L-Homoserine + NAD+ <=> L-Aspartate 4-semialdehyde + NADH + H+ (R01773, EC 1.1.1.3). Catalysed by bifunctional aspartokinase / homoserine dehydrogenase 1: thrA; bifunctional aspartokinase / homoserine dehydrogenase 2: metL. Alternatively: L-Homoserine + NADP+ <=> L-Aspartate 4-semialdehyde + NADPH + H+ (R01775, EC 1.1.1.3). Catalysed by bifunctional aspartokinase / homoserine dehydrogenase 1: thrA; bifunctional aspartokinase / homoserine dehydrogenase 2: metL.
4) L-Homoserine => O-Phospho-L-homoserine. ATP + L-Homoserine <=> ADP + O-Phospho-L-homoserine (R01771, EC 2.7.1.39). Catalysed by homoserine kinase: thrB (ROD_00021).
5) O-Phospho-L-homoserine => L-Threonine. O-Phospho-L-homoserine + H2O <=> L-Threonine + Orthophosphate (R01466, EC 4.2.3.1). Catalysed by threonine synthase: thrC (ROD_00031).

Serine biosynthesis, glycerate-3P => serine (module M00020, complete in this genome):
1) 3-Phospho-D-glycerate <=> 3-Phosphonooxypyruvate. 3-Phospho-D-glycerate + NAD+ <=> 3-Phosphonooxypyruvate + NADH + H+ (R01513, EC 1.1.1.95). Catalysed by D-3-phosphoglycerate dehydrogenase / 2-oxoglutarate reductase: ROD_43131, serA (ROD_49181).
2) 3-Phosphonooxypyruvate <=> O-Phospho-L-serine. O-Phospho-L-serine + 2-Oxoglutarate <=> 3-Phosphonooxypyruvate + L-Glutamate (R04173, EC 2.6.1.52). Catalysed by phosphoserine aminotransferase: serC (ROD_09761).
3) O-Phospho-L-serine => L-Serine. O-Phospho-L-serine + H2O <=> L-Serine + Orthophosphate (R00582, EC 3.1.3.3). Catalysed by phosphoserine phosphatase: serB (ROD_49111).

Glycine cleavage system (module M00621, complete in this genome):
1) Glycine + Lipoylprotein <=> [Protein]-S8-aminomethyldihydrolipoyllysine + CO2 (R03425, EC 1.4.4.2). Catalysed by glycine cleavage system P protein (glycine dehydrogenase): gcvP (ROD_49301).
2) [Protein]-S8-aminomethyldihydrolipoyllysine + Tetrahydrofolate <=> Dihydrolipoylprotein + 5,10-Methylenetetrahydrofolate + Ammonia (R04125, EC 2.1.2.10). Catalysed by glycine cleavage system T protein (aminomethyltransferase): gcvT (ROD_49281).
3) Dihydrolipoylprotein => Lipoylprotein. Dihydrolipoylprotein + NAD+ <=> Lipoylprotein + NADH + H+ (R03815, EC 1.8.1.4). Catalysed by dihydrolipoyl dehydrogenase: lpdA (ROD_01221).
4) From the substrate of step 2: Glycine + Tetrahydrofolate => Ammonia + 5,10-Methylenetetrahydrofolate. Glycine + Tetrahydrofolate + NAD+ <=> 5,10-Methylenetetrahydrofolate + Ammonia + CO2 + NADH + H+ (R01221, EC 1.4.1.27). Catalysed by glycine cleavage system P protein (glycine dehydrogenase): gcvP; dihydrolipoyl dehydrogenase: lpdA; glycine cleavage system T protein (aminomethyltransferase): gcvT; glycine cleavage system H protein: gcvH (ROD_49291).

Further reactions:
* Glycine <=> L-Serine. 5,10-Methylenetetrahydrofolate + Glycine + H2O <=> Tetrahydrofolate + L-Serine (R00945, EC 2.1.2.1). Catalysed by glycine hydroxymethyltransferase: glyA (ROD_24931).
* L-Serine => Pyruvate. L-Serine <=> Pyruvate + Ammonia (R00220, EC 4.3.1.17, 4.3.1.19). Catalysed by L-serine dehydratase: sdaA (ROD_18521), sdaB (ROD_28371), tdcG (ROD_47641); threonine dehydratase: ilvA (ROD_39761), tdcB (ROD_47601).
* L-Threonine <=> Glycine. L-Threonine <=> Glycine + Acetaldehyde (R00751, EC 4.1.2.48). Catalysed by threonine aldolase: ltaE (ROD_08801).
* Glycine <=> L-2-Amino-3-oxobutanoic acid. Acetyl-CoA + Glycine <=> CoA + L-2-Amino-3-oxobutanoic acid (R00371, EC 2.3.1.29). Catalysed by glycine C-acetyltransferase: kbl (ROD_41991).
* Glycine <=> L-Allothreonine. L-Allothreonine <=> Glycine + Acetaldehyde (R06171, EC 4.1.2.48). Catalysed by threonine aldolase: ltaE.
* L-Allothreonine => L-2-Amino-3-oxobutanoic acid. L-Allothreonine + NADP+ <=> L-2-Amino-3-oxobutanoic acid + NADPH + H+ (R10851, EC 1.1.1.381). Catalysed by 3-hydroxy acid dehydrogenase / malonic semialdehyde reductase: ydfG (ROD_14881).
* L-Threonine => 2-Oxobutanoate. L-Threonine <=> 2-Oxobutanoate + Ammonia (R00996, EC 4.3.1.19). Catalysed by threonine dehydratase: ilvA, tdcB.
* L-Threonine => L-2-Amino-3-oxobutanoic acid. L-Threonine + NAD+ <=> L-2-Amino-3-oxobutanoic acid + NADH + H+ (R01465, EC 1.1.1.103). Catalysed by threonine 3-dehydrogenase: tdh (ROD_42001).
* L-Serine <=> D-Serine (R00589, EC 5.1.1.10). Catalysed by amino-acid racemase: ROD_28841.
* D-Serine <=> Pyruvate. D-Serine <=> Pyruvate + Ammonia (R00221, EC 4.3.1.18). Catalysed by D-serine dehydratase: ROD_40531.
* L-Serine => Phosphatidylserine. CDP-diacylglycerol + L-Serine <=> CMP + Phosphatidylserine (R01800, EC 2.7.8.8). Catalysed by CDP-diacylglycerol---serine O-phosphatidyltransferase: pssA (ROD_25301).
* L-Serine => L-Tryptophan. L-Serine + Indoleglycerol phosphate <=> L-Tryptophan + D-Glyceraldehyde 3-phosphate + H2O (R02722, EC 4.2.1.20). Catalysed by tryptophan synthase alpha chain: trpA (ROD_17431); tryptophan synthase beta chain: trpB (ROD_17421).
* D-Glycerate <=> Hydroxypyruvate. D-Glycerate + NAD+ <=> Hydroxypyruvate + NADH + H+ (R01388, EC 1.1.1.81). Catalysed by glyoxylate/hydroxypyruvate/2-ketogluconate reductase: tkrA (ROD_42531); glyoxylate/hydroxypyruvate reductase: ROD_10911.
* D-Glycerate <=> Hydroxypyruvate. D-Glycerate + NADP+ <=> Hydroxypyruvate + NADPH + H+ (R01392, EC 1.1.1.79, 1.1.1.81). Catalysed by glyoxylate/hydroxypyruvate/2-ketogluconate reductase: tkrA; glyoxylate/hydroxypyruvate reductase: ROD_10911.
* D-Glycerate => 2-Phospho-D-glycerate. D-Glycerate + ATP <=> 2-Phospho-D-glycerate + ADP (R08572, EC 2.7.1.165). Catalysed by glycerate 2-kinase: garK (ROD_30281), ROD_39721, garK (ROD_47551); glycerate 2-kinase: ROD_11921.
* 2-Phospho-D-glycerate <=> 3-Phospho-D-glycerate (R01518, EC 5.4.2.11, 5.4.2.12). Catalysed by 2,3-bisphosphoglycerate-dependent phosphoglycerate mutase: gpmA (ROD_07471); 2,3-bisphosphoglycerate-independent phosphoglycerate mutase: gpmI (ROD_42041); 2,3-bisphosphoglycerate-dependent phosphoglycerate mutase: gpmB (ROD_50821).

Modules complete in this genome:
* Serine biosynthesis, glycerate-3P => serine (M00020)
* Threonine biosynthesis, aspartate => homoserine => threonine (M00018)
* Glycine cleavage system (M00621)
